Spermidine biosynthesis in Streptomyces alkaliterrae

Class: Amine and polyamine biosynthesis. Proteins placed by automatic annotation (unreviewed entries).

Sub-pathway: spermidine from putrescine
Step 1 of 1: spermidine synthase (EC 2.5.1.16). Genes: speE (FNX44_020245, A0A5P0YZP5)
  S-adenosyl 3-(methylsulfanyl)propylamine + putrescine = S-methyl-5'-thioadenosine + spermidine + H(+) [RHEA:12721]
